Purine catabolism in Lactobacillus jensenii 269 3
Subsystem of AGORA2 Lactobacillus jensenii 269 3, a genome-scale metabolic model of Lactobacillus jensenii 269 3, version 2.01. It holds 4 reactions and 10 genes.
Reactions are grouped by the subsystem they have in other AGORA2 strains.

reaction | equation | compartment | EC | gene rule | PMID
Adenosine Deaminase | Adenosine + H2O + H+ → Inosine + Ammonium | cytoplasm | 3.5.4.4 | LACJE0001_RS01230 or add [WP_006585078.1] | -
adenosine hydrolase | Adenosine + H2O → Adenine + D-ribose | cytoplasm | 3.2.2.8 | BUE77_RS02835 [WP_006587983.1] or LACJE0001_RS00830 or LACJE0001_RS03020 or LACJE0001_RS04305 or BUE77_RS05595 [WP_006584567.1] | -
Guanine Deaminase | Guanine + H2O + H+ → Ammonium + Xanthine | cytoplasm | 3.5.4.3 | LACJE0001_RS01230 or add [WP_006585078.1] | -
xanthine phosphoribosyltransferase | 5-Phospho-alpha-D-ribose 1-diphosphate + Xanthine → Diphosphate + Xanthosine 5-phosphate | cytoplasm | 2.4.2.22, 2.4.2.8 | LACJE0001_RS02995 or BUE77_RS01595 [WP_006587814.1] or LACJE0001_RS00870 | -

Genes: LACJE0001_RS01230, add, BUE77_RS02835, LACJE0001_RS00830, LACJE0001_RS03020, LACJE0001_RS04305, BUE77_RS05595, LACJE0001_RS02995, BUE77_RS01595, LACJE0001_RS00870